2026240.29 (emmamglass/ProbioticsAndWomensHealth): Chloroalkane and chloroalkene degradation
Organism: Klebsiella quasivariicola
9 reactions and 26 genes.
The model file names no subsystems; reactions are grouped by the subsystem or pathway that their identifiers have in BiGG, VMH, KEGG or MetaCyc, so a group may be only a fragment of its pathway.
The model names genes by KEGG entries, such as capr:EQM14_03060. These are probably homologs, not this organism's own genes.

1. cis-1,3-Dichloropropene chlorohydrolase, EC 3.8.1.5
   cis-1,3-Dichloropropene + H2O <-> cis-3-Chloro-2-propene-1-ol + H+ + Cl-  (cytosol)
   Genes: capr:EQM14_03060 or dia:Dtpsy_1592

2. 1,2-Dichloroethane halidohydrolase, EC 3.8.1.5
   Dutch liquid + H2O <-> 2-Chloroethanol + H+ + Cl-  (cytosol)
   Genes: capr:EQM14_03060 or dia:Dtpsy_1592

3. trans-1,3-Dichloropropene chlorohydrolase, EC 3.8.1.5
   trans-1,3-Dichloropropene + H2O <-> trans-3-Chloro-2-propene-1-ol + H+ + Cl-  (cytosol)
   Genes: capr:EQM14_03060 or dia:Dtpsy_1592

4. 2-Chloroethanol:Cytochrome C Oxidoreductase, EC 1.1.2.8
   Pyrroloquinoline-quinone + 2-Chloroethanol -> 2-Chloroethanal + PQQH2  (cytosol)
   Genes: sus:Acid_3122

5. Chloroacetaldehyde:NAD+ oxidoreductase, EC 1.2.1.-, 1.2.1.3
   H2O + NAD + 2-Chloroethanal <-> Chloroacetic acid + NADH + 2 H+  (cytosol)
   Genes: sld:T261_0279

6. cis-3-Chloro-2-propene-1-ol:NAD+ oxidoreductase, EC 1.1.1.1
   NAD + cis-3-Chloro-2-propene-1-ol <-> cis-3-Chloroallyl aldehyde + NADH + H+  (cytosol)
   Genes: kqv:B8P98_11405 or kpn:KPN_01853 or paj:PAJ_1939 or reh:H16_B1699 or fla:SY85_15740 or esi:Exig_1536 or kqv:B8P98_12725 or trb:HB776_05105 or rpb:RPB_0946 or gfe:Gferi_05060 or brh:RBRH_00012 or hya:HY04AAS1_1631 or bxe:Bxe_C1266 or kqv:B8P98_27300 or nen:NCHU2750_03280

7. rxn06890, EC 1.2.1.3
   H2O + cis-3-Chloroallyl aldehyde -> cis-3-Chloroacrylic acid + 3 H+  (cytosol)
   Genes: sld:T261_0279

8. Reduced Ferredoxin:Acetylene Oxidoreductase (Atp-Hydrolysing), EC 1.18.6.1
   Ethyne + H2O + ATP + H+ + Reducedferredoxin <-> Ethylene + ADP + Phosphate + Oxidizedferredoxin  (cytosol)
   Genes: dku:Desku_2205 or kqv:B8P98_09570 or ckn:Calkro_2120 or dalk:DSCA_49930 or kva:Kvar_1602 or kpv:KPNIH29_17525

9. Formaldehyde dehydrogenase, EC 1.2.1.46
   H2O + NAD + Formaldehyde <-> NADH + Formate + 2 H+  (cytosol)
   Genes: malk:MalAC0309_0109

Genes: capr:EQM14_03060, dia:Dtpsy_1592, sus:Acid_3122, kqv:B8P98_11405, kpn:KPN_01853, paj:PAJ_1939, reh:H16_B1699, fla:SY85_15740, esi:Exig_1536, kqv:B8P98_12725, trb:HB776_05105, rpb:RPB_0946, gfe:Gferi_05060, brh:RBRH_00012, hya:HY04AAS1_1631, bxe:Bxe_C1266, kqv:B8P98_27300, nen:NCHU2750_03280, dku:Desku_2205, kqv:B8P98_09570, ckn:Calkro_2120, dalk:DSCA_49930, kva:Kvar_1602, kpv:KPNIH29_17525, sld:T261_0279, malk:MalAC0309_0109